S-adenosyl-L-methionine biosynthesis in Zoogloea ramigera

Class: Amino-acid biosynthesis. Proteins placed by automatic annotation (unreviewed entries).

Sub-pathway: S-adenosyl-L-methionine from L-methionine
Step 1 of 1: methionine adenosyltransferase (EC 2.5.1.6). Genes: metK (ZRA01_21640, A0A4Y4CT62)
  L-methionine + ATP + H2O = S-adenosyl-L-methionine + phosphate + diphosphate [RHEA:21080]
